Tryptophan metabolism in Rickettsiales bacterium Ac37b
Subsystem of KBase model GCF_000746585.1, a genome-scale metabolic model of Rickettsiales bacterium Ac37b. It holds 3 reactions and 1 gene.
The model file names no subsystems; reactions are grouped by the subsystem or pathway that their identifiers have in BiGG, VMH, KEGG or MetaCyc, so a group may be only a fragment of its pathway.

- O2 + L-Tryptophan <-> N-Formylkynurenine in the cytosol. L-tryptophan:oxygen 2,3-oxidoreductase (decyclizing) (EC 1.13.11.11, 1.13.11.52), encoded by NOVO_RS07425.
- L-Alanine + H+ + Anthranilate -> H2O + L-Kynurenine in the cytosol. L-Kynurenine hydrolase (EC 3.7.1.3), no gene assigned.
- Formate + H+ + L-Kynurenine -> H2O + N-Formylkynurenine in the cytosol. N-Formyl-L-kynurenine amidohydrolase (EC 3.5.1.9), no gene assigned.